# Vascular smooth muscle contraction - Gallus gallus (chicken)
KEGG pathway gga04270
Organism: Gallus gallus (chicken) (Eukaryotes > Animals > Birds > Galliformes)
Derived from the reference map by orthology, which does not show that the pathway is active here.
Class: Organismal Systems > Circulatory system

The vascular smooth muscle cell (VSMC) is a highly specialized cell whose principal function is contraction. On contraction, VSMCs shorten, thereby decreasing the diameter of a blood vessel to regulate the blood flow and pressure. The principal mechanisms that regulate the contractile state of VSMCs are changes in cytosolic Ca2+ concentration ([Ca2+]c). In response to vasoconstrictor stimuli, Ca2+ is mobilized from intracellular stores and/or the extracellular space to increase [Ca2+]c in VSMCs. The increase in [Ca2+]c, in turn, activates the Ca2+-CaM-MLCK pathway and stimulates MLC20 phosphorylation, leading to myosin-actin interactions and, hence, the development of contractile force. The sensitivity of contractile myofilaments or MLC20 phosphorylation to Ca2+ can be secondarily modulated by other signaling pathways. During receptor stimulation, the contractile force is greatly enhanced by the inhibition of myosin phosphatase. Rho/Rho kinase, PKC, and arachidonic acid have been proposed to play a pivotal role in this enhancement. The signaling events that mediate relaxation include the removal of a contractile agonist (passive relaxation) and activation of cyclic nucleotide-dependent signaling pathways in the continued presence of a contractile agonist (active relaxation). Active relaxation occurs through the inhibition of both Ca2+ mobilization and myofilament Ca2+ sensitivity in VSMCs.

Interactions and regulation (reference wiring, genes placed by orthology)
Calcium cation activates CALM2 group (CALM2, CALM1, CALML3, CALML4).
CALM2 group activates MYLK2 group (MYLK2, MYLK, MYLK3, MYLK4, MYLKSML).
MYLK2 group activates MYL6/MYL9 by phosphorylation.
AGT activates AGTR1.
AGTR1 activates GNAQ/GNA11 and GNA12/GNA13.
GNAQ/GNA11 activates PROCA1 group (PROCA1, PLA2G3, PLA2G10, PLA2G1B, PLA2G10L, PLA2G12B, PLA2G2E, PLA2G2A, PLA2G1BL, PLA2G5, PLA2G12A, PLA2G4B, PLA2G4A, PLA2G4EL7, PLA2G4EL6, PLA2G4EL1, PLA2G4EL3, PLA2G4F, PLA2G4EL5, PLA2G4EL4, PLA2G4EL2, PLA2G6, 121107403 [PLA2G]) and PLCB4/PLCB2/PLCB1.
PROCA1 group activates Arachidonate.
PLCB4/PLCB2/PLCB1 activates D-myo-Inositol 1,4,5-trisphosphate and Diacylglycerol.
D-myo-Inositol 1,4,5-trisphosphate activates ITPR1/ITPR2/ITPR3.
Diacylglycerol activates PRKCA group (PRKCA, PRKCB, PRKCD, PRKCE, PRKCH, PRKCQ).
PRKCA group activates BRAF/RAF1.
BRAF/RAF1 activates MAP2K1/MAP2K2 by phosphorylation.
MAP2K1/MAP2K2 activates MAPK3 by phosphorylation.
MAPK3 activates CALD1 by phosphorylation.
GNA12/GNA13 activates AVPR1A/AVPR1B and ARHGEF12/ARHGEF11.
AVPR1A/AVPR1B activates GNAQ/GNA11.
ARHGEF12/ARHGEF11 activates RHOA.
RHOA activates ROCK1/ROCK2.
ROCK1/ROCK2 inhibits PPP1CA group (PPP1CA, PPP1CB, PPP1CC, PPP1R12A, PPP1R12B, PPP1R12C).
PPP1CA group inhibits MYL6/MYL9 by dephosphorylation.
L-Noradrenaline activates ADRA1A/ADRA1B/ADRA1D.
ADRA1A/ADRA1B/ADRA1D activates GNAQ/GNA11 and GNA12/GNA13.
20-HETE inhibits KCNMA1 group (KCNMA1, KCNU1, KCNMB1, KCNMB2, KCNMB4).
The complex of MYL6/MYL9 + MYH11/MYH10/MYH9 binds ACTA2/ACTG2.
EDN1/EDN2/EDN3 activates EDNRA.
EDNRA activates GNAQ/GNA11 and GNA12/GNA13.
AVP activates AVPR1A/AVPR1B.
Adenosine activates ADORA2A/ADORA2B.
ADORA2A/ADORA2B activates GNAS.
GNAS activates ADCY1 group (ADCY1, ADCY2, ADCY3, ADCY5, ADCY6, ADCY7, ADCY8, ADCY9).
ADCY1 group activates 3',5'-Cyclic AMP.
3',5'-Cyclic AMP activates PRKACB.
PRKACB activates KCNMA1 group.
PRKACB inhibits MYLK2 group and ITPR1/ITPR2/ITPR3.
CALCA activates CALCRL group (CALCRL, RAMP1, RAMP2, RAMP3).
CALCRL group activates GNAS.
ADM/ADM2 activates CALCRL group.
14,15-EET/11,12-EET/8,9-EET activates KCNMA1 group.
The complex of MYH11/MYH10/MYH9 + MYL6/MYL9 dissociates from ACTA2/ACTG2.
NPPA activates NPR1.
NPR1 activates 3',5'-Cyclic GMP.
3',5'-Cyclic GMP activates PRKG1.
PRKG1 activates KCNMA1 group and PPP1CA group.
PRKG1 activates IRAG1 by phosphorylation.
IRAG1 inhibits ITPR1/ITPR2/ITPR3.
CNP1/NPPC/CNP3 activates NPR2/NPR1.
Nitric oxide activates GUCY1A3 group (GUCY1A3, GUCY1A2, GUCY1B3, GUCY1B4).
GUCY1A3 group activates 3',5'-Cyclic GMP.

Genes
MYLK2 (396356): myosin light chain kinase 2, skeletal/cardiac muscle [K00907; EC 2.7.11.18]
MYLK (396445): myosin light chain kinase, smooth muscle isoform 1 [K00907; EC 2.7.11.18]
MYLK3 (415748): myosin light chain kinase 3 isoform X2 [K00907; EC 2.7.11.18]
MYLK4 (420893): myosin light chain kinase family member 4 isoform X2 [K00907; EC 2.7.11.18]
MYLKSML (428278): myosin light chain kinase, smooth muscle isoform X1 [K00907; EC 2.7.11.18]
PROCA1 (100858782): protein PROCA1 [K01047; EC 3.1.1.4]
PLA2G3 (107051573): group 3 secretory phospholipase A2 [K01047; EC 3.1.1.4]
121107403: basic phospholipase A2 10-like isoform X1 [K01047; EC 3.1.1.4]
PLA2G10 (416425): group 10 secretory phospholipase A2 precursor [K01047; EC 3.1.1.4]
PLA2G1B (416980): phospholipase A2 group IB precursor [K01047; EC 3.1.1.4]
PLA2G10L (418356): phospholipase A2 [K01047; EC 3.1.1.4]
PLA2G12B (423705): group XIIB secretory phospholipase A2-like protein isoform X1 [K01047; EC 3.1.1.4]
PLA2G2E (426747): group IIE secretory phospholipase A2 precursor [K01047; EC 3.1.1.4]
PLA2G2A (426748): phospholipase A2, membrane associated precursor [K01047; EC 3.1.1.4]
PLA2G1BL (770292): phospholipase A2, minor isoenzyme [K01047; EC 3.1.1.4]
PLA2G5 (771655): calcium-dependent phospholipase A2 precursor [K01047; EC 3.1.1.4]
PLA2G12A (772082): group XIIA secretory phospholipase A2 precursor [K01047; EC 3.1.1.4]
CALM2 (395855): calmodulin [K02183]
CALM1 (396523): neo-calmodulin [K02183]
CALML3 (416692): calmodulin, striated muscle [K02183]
CALML4 (427515): calmodulin-like protein 4 [K02183]
PRKCA (417430): protein kinase [K02677; EC 2.7.11.13]
ADRA1A (428203): alpha-1A adrenergic receptor [K04135]
ADRA1B (373890): alpha-1B adrenergic receptor isoform X1 [K04136]
ADRA1D (422933): alpha-1D adrenergic receptor [K04137]
AGTR1 (396065): type-1 angiotensin II receptor [K04166]
EDNRA (373908): endothelin-1 receptor precursor [K04197]
AVPR1A (771773): vasopressin V1a receptor [K04226]
AVPR1B (428263): vasopressin V1b receptor [K04227]
ADORA2A (427705): adenosine receptor A2a [K04266]
ADORA2B (395971): adenosine receptor A2b [K04267]
PRKACB (424542): cAMP-dependent protein kinase catalytic subunit beta isoform X7 [K04345; EC 2.7.11.11]
GNA12 (769924): guanine nucleotide-binding protein subunit alpha-12 [K04346]
BRAF (396239): serine/threonine-protein kinase B-raf [K04365; EC 2.7.11.1]
RAF1 (396245): RAF proto-oncogene serine/threonine-protein kinase [K04366; EC 2.7.11.1]
MAP2K1 (415549): dual specificity mitogen-activated protein kinase kinase 1 [K04368; EC 2.7.12.2]
MAP2K2 (396349): dual specificity mitogen-activated protein kinase kinase 2 [K04369; EC 2.7.12.2]
MAPK3 (373953): mitogen-activated protein kinase 1 [K04371; EC 2.7.11.24]
RHOA (395442): transforming protein RhoA [K04513]
ROCK1 (373970): rho-associated protein kinase 1 [K04514; EC 2.7.11.39]
CALCRL (423990): calcitonin gene-related peptide type 1 receptor precursor [K04577]
GNAS (419313): guanine nucleotide-binding protein G(s) subunit alpha isoform X1 [K04632]
GNAQ (427262): guanine nucleotide-binding protein G(q) subunit alpha [K04634]
GNA11 (374077): guanine nucleotide-binding protein subunit alpha-11 [K04635]
GNA13 (417434): guanine nucleotide-binding protein subunit alpha-13 [K04639]
CACNA1C (395891): voltage-dependent L-type calcium channel subunit alpha-1C isoform X1 [K04850]
CACNA1D (395895): voltage-dependent L-type calcium channel subunit alpha-1D [K04851]
CACNA1S (395985): voltage-dependent L-type calcium channel subunit alpha-1S isoform 1 [K04857]
KCNMA1 (374065): calcium-activated potassium channel subunit alpha-1 [K04936]
KCNMB1 (395301): calcium-activated potassium channel subunit beta-1 [K04937]
KCNMB2 (770907): calcium-activated potassium channel subunit beta-2 isoform X2 [K04938]
KCNMB4 (417852): calcium-activated potassium channel subunit beta-4 [K04941]
ITPR1 (395412): inositol 1,4,5-trisphosphate receptor type 1 [K04958]
ITPR2 (418212): inositol 1,4,5-trisphosphate receptor type 2 isoform X1 [K04959]
ITPR3 (419910): inositol 1,4,5-trisphosphate receptor type 3 isoform X1 [K04960]
EDN3 (768509): endothelin-3 isoform X1 [K05227]
AVP (396101): vasotocin-neurophysin VT precursor [K05242]
KCNU1 (100857499): potassium channel subfamily U member 1 [K05274]
PLCB4 (416730): 1-phosphatidylinositol 4,5-bisphosphate phosphodiesterase beta-4 [K05858; EC 3.1.4.11]
PLCB2 (423014): 1-phosphatidylinositol 4,5-bisphosphate phosphodiesterase beta-2 isoform X2 [K05858; EC 3.1.4.11]
PLCB1 (427687): 1-phosphatidylinositol 4,5-bisphosphate phosphodiesterase beta-1 isoform X1 [K05858; EC 3.1.4.11]
PRKCD (415905): protein kinase [K06068; EC 2.7.11.13]
PPP1CA (100858156): serine/threonine-protein phosphatase PP1-alpha catalytic subunit [K06269; EC 3.1.3.16]
PPP1CB (396019): serine/threonine-protein phosphatase PP1-beta catalytic subunit [K06269; EC 3.1.3.16]
PPP1CC (416872): serine/threonine-protein phosphatase PP1-gamma catalytic subunit [K06269; EC 3.1.3.16]
PPP1R12A (396020): protein phosphatase 1 regulatory subunit 12A [K06270]
PRKG1 (423682): cGMP-dependent protein kinase 1 isoform X1 [K07376; EC 2.7.11.12]
ARHGEF12 (419752): rho guanine nucleotide exchange factor 12 isoform X2 [K07532]
ADCY1 (420788): adenylate cyclase type 1 isoform X2 [K08041; EC 4.6.1.1]
ADCY2 (420935): adenylate cyclase type 2 isoform X1 [K08042; EC 4.6.1.1]
ADCY3 (422013): adenylate cyclase type 3 isoform X1 [K08043; EC 4.6.1.1]
ADCY5 (395340): adenylate cyclase type 5 [K08045; EC 4.6.1.1]
ADCY6 (107050028): adenylate cyclase type 6 [K08046; EC 4.6.1.1]
ADCY7 (415732): adenylate cyclase type 7 isoform X1 [K08047; EC 4.6.1.1]
ADCY8 (420328): adenylate cyclase type 8 isoform X2 [K08048; EC 4.6.1.1]
ADCY9 (395339): adenylate cyclase type 9 [K08049; EC 4.6.1.1]
RAMP1 (424016): receptor activity-modifying protein 1 [K08447]
RAMP2 (420022): receptor activity-modifying protein 2 precursor [K08448]
RAMP3 (420786): receptor activity-modifying protein 3 precursor [K08449]
AGT (421543): angiotensinogen [K09821]
MYH11 (396211): myosin-11 [K10352]
MYH10 (396465): myosin-10 [K10352]
MYH9 (396469): myosin-9 [K10352]
ACTA2 (423787): actin, aortic smooth muscle [K12313]
ACTG2 (396084): actin, gamma-enteric smooth muscle [K12315]
GUCY1A3 (422407): guanylate cyclase soluble subunit alpha-1 [K12318; EC 4.6.1.2]
GUCY1A2 (771678): guanylate cyclase soluble subunit alpha-2 [K12318; EC 4.6.1.2]
GUCY1B3 (422408): guanylate cyclase soluble subunit beta-1 isoform X1 [K12319; EC 4.6.1.2]
GUCY1B4 (429128): guanylate cyclase soluble subunit beta-2 [K12319; EC 4.6.1.2]
NPR1 (107055115): atrial natriuretic peptide receptor 1 [K12323; EC 4.6.1.2]
NPR2 (100859339): atrial natriuretic peptide receptor 2 [K12324; EC 4.6.1.2]
NPR1 (431640): atrial natriuretic peptide receptor 1-like [K12324; EC 4.6.1.2]
CALD1 (373965): caldesmon [K12327]
PPP1R12B (395478): protein phosphatase 1 regulatory subunit 12B [K12329]
ARHGEF11 (425979): rho guanine nucleotide exchange factor 11 isoform X1 [K12331]
CALCA (396256): calcitonin isoform 1 preproprotein [K12332]
ADM (423042): ADM [K12333]
NPPA (395765): natriuretic peptides B precursor [K12334]
CNP1 (100499455): C-type natriuretic peptide 1 isoform 1 precursor [K12336]
NPPC (101748596): C-type natriuretic peptide [K12336]
CNP3 (419487): C-type natriuretic peptide precursor [K12336]
IRAG1 (423037): inositol 1,4,5-triphosphate receptor-associated 1 [K12337]
MYL6 (100996929): myosin light polypeptide 6 isoform X1 [K12751]
MYL9 (396215): myosin regulatory light chain 2, smooth muscle major isoform [K12755]
PLA2G4B (101749229): cytosolic phospholipase A2 beta isoform X1 [K16342; EC 3.1.1.4]
PLA2G4A (396394): cytosolic phospholipase A2 [K16342; EC 3.1.1.4]
PLA2G4EL7 (423226): cytosolic phospholipase A2 epsilon [K16342; EC 3.1.1.4]
PLA2G4EL6 (423227): cytosolic phospholipase A2 epsilon [K16342; EC 3.1.1.4]
PLA2G4EL1 (423229): cytosolic phospholipase A2 epsilon isoform X1 [K16342; EC 3.1.1.4]
PLA2G4EL3 (428870): cytosolic phospholipase A2 epsilon [K16342; EC 3.1.1.4]
PLA2G4F (428871): cytosolic phospholipase A2 zeta isoform X2 [K16342; EC 3.1.1.4]
PLA2G4EL5 (771552): cytosolic phospholipase A2 epsilon [K16342; EC 3.1.1.4]
PLA2G4EL4 (771560): cytosolic phospholipase A2 epsilon [K16342; EC 3.1.1.4]
PLA2G4EL2 (771574): cytosolic phospholipase A2 epsilon isoform X1 [K16342; EC 3.1.1.4]
PLA2G6 (418028): 85/88 kDa calcium-independent phospholipase A2 [K16343; EC 3.1.1.4]
EDN1 (420854): endothelin-1 [K16366]
EDN2 (419559): endothelin-2 precursor [K16367]
ROCK2 (374182): rho-associated protein kinase 2 isoform X1 [K17388; EC 2.7.11.39]
PPP1R12C (107049646): protein phosphatase 1 regulatory subunit 12C isoform X1 [K17457]
PRKCE (421409): protein kinase [K18050; EC 2.7.11.13]
PRKCH (423518): protein kinase C eta type isoform X2 [K18051; EC 2.7.11.13]
PRKCQ (776459): protein kinase [K18052; EC 2.7.11.13]
PRKCB (416567): protein kinase [K19662; EC 2.7.11.13]
ADM2 (112532887): ADM2 [K25343]
